Fe-Mo cofactor biosynthesis in Methanobacterium bryantii

Class: Cofactor biosynthesis. Proteins placed by automatic annotation (unreviewed entries).

Other members. Genes: ASJ80_03995 (A0A2A2H0V0), ASJ80_04000 (A0A2A2H100), ASJ80_05120 (A0A2A2H4E1)
